# Vesicle trafficking > post-Golgi trafficking > target membrane fusion > membrane fusion complexes > R-type SNARE longin components > SEC22-group component

Organism: Secale cereale
Source: MapMan bin assignment (PLAZA 5.0)

Genes assigned to this bin (3):
- GWHGASIY028573
- GWHGASIY028568
- GWHGASIY014526

Identifier: 22.3.5.1.5.3
Parent bin: Vesicle trafficking > post-Golgi trafficking > target membrane fusion > membrane fusion complexes > R-type SNARE longin components
